AGORA2 Blautia luti ERR1022337: Transport, extracellular (part 1 of 2)
Organism: Blautia luti ERR1022337
116 reactions and 119 genes.

1. Acetaldehyde Reversible Transport
   Acetaldehyde [extracellular space] <-> Acetaldehyde [cytosol]

2. N-Acetyl-D-glucosamine transport via PEP:Pyr PTS, EC 2.7.1.69
   N-acetyl-D-glucosamine [extracellular space] + Phosphoenolpyruvate [cytosol] -> N-acetyl-D-glucosamine 6-phosphate(2-) [cytosol] + Pyruvate [cytosol]
   Genes: (ERR1022337.contigs.RAST.CDS.94 or ERR1022337.contigs.RAST.CDS.2187) and ERR1022337.contigs.RAST.CDS.633 and unknown gene and ERR1022337.contigs.RAST.CDS.633

3. acetate transporter
   Acetate [extracellular space] <-> Acetate [cytosol]

4. Adenosylcobalamin transport via ABC system
   Adenosylcobalamin [extracellular space] + ATP [cytosol] + Water [cytosol] -> Adenosylcobalamin [cytosol] + ADP [cytosol] + proton [cytosol] + hydrogenphosphate [cytosol]
   Genes: ERR1022337.contigs.RAST.CDS.2441 and ERR1022337.contigs.RAST.CDS.2443 and ERR1022337.contigs.RAST.CDS.2442

5. L-alanyl-L-aspartate transport via ABC system
   L-alanyl-L-aspartate [extracellular space] + ATP [cytosol] + Water [cytosol] -> ADP [cytosol] + L-alanyl-L-aspartate [cytosol] + proton [cytosol] + hydrogenphosphate [cytosol]
   Genes: (ERR1022337.contigs.RAST.CDS.818 or ERR1022337.contigs.RAST.CDS.1152 or ERR1022337.contigs.RAST.CDS.1451) or (ERR1022337.contigs.RAST.CDS.825 or ERR1022337.contigs.RAST.CDS.1150) or (ERR1022337.contigs.RAST.CDS.823 or ERR1022337.contigs.RAST.CDS.819 or ERR1022337.contigs.RAST.CDS.1151 or ERR1022337.contigs.RAST.CDS.1450) or (ERR1022337.contigs.RAST.CDS.824 or ERR1022337.contigs.RAST.CDS.1028 or ERR1022337.contigs.RAST.CDS.820 or ERR1022337.contigs.RAST.CDS.682 or ERR1022337.contigs.RAST.CDS.1148)

6. L-alanyl-L-glutamine transport via ABC system
   L-alanyl-L-glutamine [extracellular space] + ATP [cytosol] + Water [cytosol] -> ADP [cytosol] + L-alanyl-L-glutamine [cytosol] + proton [cytosol] + hydrogenphosphate [cytosol]
   Genes: (ERR1022337.contigs.RAST.CDS.1451 or ERR1022337.contigs.RAST.CDS.818 or ERR1022337.contigs.RAST.CDS.1152) or (ERR1022337.contigs.RAST.CDS.1150 or ERR1022337.contigs.RAST.CDS.825) or (ERR1022337.contigs.RAST.CDS.1450 or ERR1022337.contigs.RAST.CDS.823 or ERR1022337.contigs.RAST.CDS.1151 or ERR1022337.contigs.RAST.CDS.819) or (ERR1022337.contigs.RAST.CDS.1148 or ERR1022337.contigs.RAST.CDS.682 or ERR1022337.contigs.RAST.CDS.1028 or ERR1022337.contigs.RAST.CDS.820 or ERR1022337.contigs.RAST.CDS.824)

7. L-alanyl-L-glutamate transport via ABC system
   L-alanyl-L-glutamate [extracellular space] + ATP [cytosol] + Water [cytosol] -> ADP [cytosol] + L-alanyl-L-glutamate [cytosol] + proton [cytosol] + hydrogenphosphate [cytosol]
   Genes: (ERR1022337.contigs.RAST.CDS.1451 or ERR1022337.contigs.RAST.CDS.818 or ERR1022337.contigs.RAST.CDS.1152) or (ERR1022337.contigs.RAST.CDS.1150 or ERR1022337.contigs.RAST.CDS.825) or (ERR1022337.contigs.RAST.CDS.1450 or ERR1022337.contigs.RAST.CDS.819 or ERR1022337.contigs.RAST.CDS.1151 or ERR1022337.contigs.RAST.CDS.823) or (ERR1022337.contigs.RAST.CDS.1148 or ERR1022337.contigs.RAST.CDS.820 or ERR1022337.contigs.RAST.CDS.1028 or ERR1022337.contigs.RAST.CDS.682 or ERR1022337.contigs.RAST.CDS.824)

8. L-alanylglycine transport via ABC system
   L-alanylglycine [extracellular space] + ATP [cytosol] + Water [cytosol] -> ADP [cytosol] + L-alanylglycine [cytosol] + proton [cytosol] + hydrogenphosphate [cytosol]
   Genes: (ERR1022337.contigs.RAST.CDS.1451 or ERR1022337.contigs.RAST.CDS.1152 or ERR1022337.contigs.RAST.CDS.818) or (ERR1022337.contigs.RAST.CDS.1150 or ERR1022337.contigs.RAST.CDS.825) or (ERR1022337.contigs.RAST.CDS.819 or ERR1022337.contigs.RAST.CDS.1151 or ERR1022337.contigs.RAST.CDS.823 or ERR1022337.contigs.RAST.CDS.1450) or (ERR1022337.contigs.RAST.CDS.1148 or ERR1022337.contigs.RAST.CDS.820 or ERR1022337.contigs.RAST.CDS.1028 or ERR1022337.contigs.RAST.CDS.682 or ERR1022337.contigs.RAST.CDS.824)

9. L-alanyl-L-histidine transport via ABC system
   L-alanyl-L-histidine [extracellular space] + ATP [cytosol] + Water [cytosol] -> ADP [cytosol] + L-alanyl-L-histidine [cytosol] + proton [cytosol] + hydrogenphosphate [cytosol]
   Genes: (ERR1022337.contigs.RAST.CDS.1451 or ERR1022337.contigs.RAST.CDS.1152 or ERR1022337.contigs.RAST.CDS.818) or (ERR1022337.contigs.RAST.CDS.825 or ERR1022337.contigs.RAST.CDS.1150) or (ERR1022337.contigs.RAST.CDS.1450 or ERR1022337.contigs.RAST.CDS.1151 or ERR1022337.contigs.RAST.CDS.819 or ERR1022337.contigs.RAST.CDS.823) or (ERR1022337.contigs.RAST.CDS.824 or ERR1022337.contigs.RAST.CDS.820 or ERR1022337.contigs.RAST.CDS.1028 or ERR1022337.contigs.RAST.CDS.682 or ERR1022337.contigs.RAST.CDS.1148)

10. L-alanyl-L-leucine transport via ABC system
   L-alanyl-L-leucine [extracellular space] + ATP [cytosol] + Water [cytosol] -> ADP [cytosol] + L-alanyl-L-leucine [cytosol] + proton [cytosol] + hydrogenphosphate [cytosol]
   Genes: (ERR1022337.contigs.RAST.CDS.1152 or ERR1022337.contigs.RAST.CDS.818 or ERR1022337.contigs.RAST.CDS.1451) or (ERR1022337.contigs.RAST.CDS.1150 or ERR1022337.contigs.RAST.CDS.825) or (ERR1022337.contigs.RAST.CDS.1450 or ERR1022337.contigs.RAST.CDS.823 or ERR1022337.contigs.RAST.CDS.1151 or ERR1022337.contigs.RAST.CDS.819) or (ERR1022337.contigs.RAST.CDS.682 or ERR1022337.contigs.RAST.CDS.1028 or ERR1022337.contigs.RAST.CDS.820 or ERR1022337.contigs.RAST.CDS.1148 or ERR1022337.contigs.RAST.CDS.824)

11. L-alanyl-L-threonine transport via ABC system
   L-alanyl-L-threonine [extracellular space] + ATP [cytosol] + Water [cytosol] -> ADP [cytosol] + L-alanyl-L-threonine [cytosol] + proton [cytosol] + hydrogenphosphate [cytosol]
   Genes: (ERR1022337.contigs.RAST.CDS.818 or ERR1022337.contigs.RAST.CDS.1152 or ERR1022337.contigs.RAST.CDS.1451) or (ERR1022337.contigs.RAST.CDS.1150 or ERR1022337.contigs.RAST.CDS.825) or (ERR1022337.contigs.RAST.CDS.1450 or ERR1022337.contigs.RAST.CDS.819 or ERR1022337.contigs.RAST.CDS.1151 or ERR1022337.contigs.RAST.CDS.823) or (ERR1022337.contigs.RAST.CDS.1148 or ERR1022337.contigs.RAST.CDS.1028 or ERR1022337.contigs.RAST.CDS.682 or ERR1022337.contigs.RAST.CDS.820 or ERR1022337.contigs.RAST.CDS.824)

12. L-alanine transport in via proton symport
   L-alanine [extracellular space] + proton [extracellular space] -> L-alanine [cytosol] + proton [cytosol]
   Genes: ERR1022337.contigs.RAST.CDS.2237

13. Alanine-Sodium symporter
   L-alanine [extracellular space] + Sodium [extracellular space] <-> L-alanine [cytosol] + Sodium [cytosol]
   Genes: ERR1022337.contigs.RAST.CDS.2937

14. arbutin transport via PEP:Pyr PTS
   Arbutin [extracellular space] + Phosphoenolpyruvate [cytosol] -> Arbutin 6-phosphate [cytosol] + Pyruvate [cytosol]
   Genes: ERR1022337.contigs.RAST.CDS.634 and unknown gene and ERR1022337.contigs.RAST.CDS.634 and ERR1022337.contigs.RAST.CDS.634 and (ERR1022337.contigs.RAST.CDS.94 or ERR1022337.contigs.RAST.CDS.2187)

15. L-arabinose transport via ABC system, EC 3.6.3.17
   L-arabinose [extracellular space] + ATP [cytosol] + Water [cytosol] -> ADP [cytosol] + L-arabinose [cytosol] + proton [cytosol] + hydrogenphosphate [cytosol]
   Genes: ((ERR1022337.contigs.RAST.CDS.2568 or ERR1022337.contigs.RAST.CDS.2743 or ERR1022337.contigs.RAST.CDS.3049 or ERR1022337.contigs.RAST.CDS.3312) and (ERR1022337.contigs.RAST.CDS.2570 or ERR1022337.contigs.RAST.CDS.3051) and (ERR1022337.contigs.RAST.CDS.3313 or ERR1022337.contigs.RAST.CDS.2569 or ERR1022337.contigs.RAST.CDS.2400 or ERR1022337.contigs.RAST.CDS.3050)) or ERR1022337.contigs.RAST.CDS.1390 or ERR1022337.contigs.RAST.CDS.2845 or ERR1022337.contigs.RAST.CDS.2846 or (ERR1022337.contigs.RAST.CDS.7 or ERR1022337.contigs.RAST.CDS.2847)

16. Biotin transport via ABC system
   ATP [cytosol] + Biotin [extracellular space] + Water [cytosol] -> ADP [cytosol] + Biotin [cytosol] + proton [cytosol] + hydrogenphosphate [cytosol]
   Genes: ERR1022337.contigs.RAST.CDS.1589 or ERR1022337.contigs.RAST.CDS.748

17. Calcium transport via proton antiport, irreversible
   calcium(2+) [extracellular space] + proton [cytosol] -> calcium(2+) [cytosol] + proton [extracellular space]

18. Cob(1)alamin transport via ABC system, EC 3.6.3.33
   ATP [cytosol] + Cob(I)alamin [extracellular space] + Water [cytosol] -> ADP [cytosol] + Cob(I)alamin [cytosol] + proton [cytosol] + hydrogenphosphate [cytosol]
   Genes: unknown gene and ERR1022337.contigs.RAST.CDS.2442 and ERR1022337.contigs.RAST.CDS.2443 and ERR1022337.contigs.RAST.CDS.2441

19. Cob(II)alamin transport via ABC system
   ATP [cytosol] + Cob(II)alamin [extracellular space] + Water [cytosol] -> ADP [cytosol] + Cob(II)alamin [cytosol] + proton [cytosol] + hydrogenphosphate [cytosol]
   Genes: ERR1022337.contigs.RAST.CDS.2441 and ERR1022337.contigs.RAST.CDS.2443 and ERR1022337.contigs.RAST.CDS.2442

20. cadmium transport out via ABC system, EC 3.6.3.3, 3.6.3.46
   ATP [cytosol] + Cadmium [cytosol] + Water [cytosol] -> ADP [cytosol] + Cadmium [extracellular space] + proton [cytosol] + hydrogenphosphate [cytosol]
   Genes: ERR1022337.contigs.RAST.CDS.703 or ERR1022337.contigs.RAST.CDS.1393 or ERR1022337.contigs.RAST.CDS.3067

21. Cellobiose transport via ATP transporter
   ATP [cytosol] + cellobiose [extracellular space] + Water [cytosol] -> ADP [cytosol] + cellobiose [cytosol] + proton [cytosol] + hydrogenphosphate [cytosol]

22. L-cysteinylglycine transport via ABC system
   ATP [cytosol] + L-cysteinylglycine [extracellular space] + Water [cytosol] -> ADP [cytosol] + L-cysteinylglycine [cytosol] + proton [cytosol] + hydrogenphosphate [cytosol]
   Genes: (ERR1022337.contigs.RAST.CDS.1152 or ERR1022337.contigs.RAST.CDS.818 or ERR1022337.contigs.RAST.CDS.1451) or (ERR1022337.contigs.RAST.CDS.1150 or ERR1022337.contigs.RAST.CDS.825) or (ERR1022337.contigs.RAST.CDS.1450 or ERR1022337.contigs.RAST.CDS.819 or ERR1022337.contigs.RAST.CDS.1151 or ERR1022337.contigs.RAST.CDS.823) or (ERR1022337.contigs.RAST.CDS.824 or ERR1022337.contigs.RAST.CDS.1028 or ERR1022337.contigs.RAST.CDS.682 or ERR1022337.contigs.RAST.CDS.820 or ERR1022337.contigs.RAST.CDS.1148)

23. CO2 Transporter via Diffusion
   Carbon dioxide [extracellular space] <-> Carbon dioxide [cytosol]

24. cobalt transport in/out via permease (no H+)
   Co2+ [cytosol] <-> Co2+ [extracellular space]
   Genes: ERR1022337.contigs.RAST.CDS.2337

25. D-Alanine Transport via Proton Symport
   D-alanine [extracellular space] + proton [extracellular space] <-> D-alanine [cytosol] + proton [cytosol]
   Genes: ERR1022337.contigs.RAST.CDS.2237

26. M-diaminopimelic acid ABC transport
   meso-2,6-Diaminoheptanedioate [extracellular space] + ATP [cytosol] + Water [cytosol] -> meso-2,6-Diaminoheptanedioate [cytosol] + ADP [cytosol] + proton [cytosol] + hydrogenphosphate [cytosol]

27. Dextrin uptake via ABC transporter
   ATP [cytosol] + Dextrin [extracellular space] + Water [cytosol] -> ADP [cytosol] + Dextrin [cytosol] + proton [cytosol] + hydrogenphosphate [cytosol]

28. Deoxyribose transport via ABC system
   ATP [cytosol] + 2-deoxy-D-ribose [extracellular space] + Water [cytosol] -> ADP [cytosol] + 2-deoxy-D-ribose [cytosol] + proton [cytosol] + hydrogenphosphate [cytosol]
   Genes: unknown gene and (ERR1022337.contigs.RAST.CDS.1534 or ERR1022337.contigs.RAST.CDS.1542) and ERR1022337.contigs.RAST.CDS.1541 and unknown gene

29. D-Lactate Transport via Proton Symport
   proton [extracellular space] + D-lactate [extracellular space] <-> proton [cytosol] + D-lactate [cytosol]

30. ethanol reversible transport via proton symport
   Ethanol [extracellular space] + proton [extracellular space] <-> Ethanol [cytosol] + proton [cytosol]

31. iron (II) transport via ABC system
   ATP [cytosol] + Fe2+ [extracellular space] + Water [cytosol] -> ADP [cytosol] + Fe2+ [cytosol] + proton [cytosol] + hydrogenphosphate [cytosol]
   Genes: ERR1022337.contigs.RAST.CDS.2468 or ERR1022337.contigs.RAST.CDS.2002

32. iron (III) transport via ABC system, EC 3.6.3.30
   ATP [cytosol] + Fe3+ [extracellular space] + Water [cytosol] -> ADP [cytosol] + Fe3+ [cytosol] + proton [cytosol] + hydrogenphosphate [cytosol]

33. Folate Transport via Proton Symport
   Folate [extracellular space] + proton [extracellular space] <-> Folate [cytosol] + proton [cytosol]

34. formate transport via diffusion
   Formate [extracellular space] <-> Formate [cytosol]

35. D-fructose transport via PEP:Pyr PTS
   D-Fructose [extracellular space] + Phosphoenolpyruvate [cytosol] -> D-Fructose 1-phosphate [cytosol] + Pyruvate [cytosol]
   Genes: ERR1022337.contigs.RAST.CDS.2554 and unknown gene and ERR1022337.contigs.RAST.CDS.2554 and (ERR1022337.contigs.RAST.CDS.94 or ERR1022337.contigs.RAST.CDS.2187) and ERR1022337.contigs.RAST.CDS.2554

36. fumarate irreversible transport via symport
   Fumarate [extracellular space] + proton [extracellular space] -> Fumarate [cytosol] + proton [cytosol]

37. Galactitol transport via PEP:Pyr PTS
   galactitol [extracellular space] + Phosphoenolpyruvate [cytosol] -> Galactitol 1-phosphate [cytosol] + Pyruvate [cytosol]
   Genes: unknown gene and (ERR1022337.contigs.RAST.CDS.94 or ERR1022337.contigs.RAST.CDS.2187) and unknown genes

38. D-glucosamine transport via PEP:Pyr PTS
   D-Glucosamine [extracellular space] + Phosphoenolpyruvate [cytosol] -> D-Glucosamine 6-phosphate [cytosol] + Pyruvate [cytosol]
   Genes: (ERR1022337.contigs.RAST.CDS.2187 or ERR1022337.contigs.RAST.CDS.94) and unknown gene

39. D-glucose transport via ABC system, EC 3.6.3.17
   ATP [cytosol] + D-glucose [extracellular space] + Water [cytosol] -> ADP [cytosol] + D-glucose [cytosol] + proton [cytosol] + hydrogenphosphate [cytosol]
   Genes: ((ERR1022337.contigs.RAST.CDS.2568 or ERR1022337.contigs.RAST.CDS.2743 or ERR1022337.contigs.RAST.CDS.3049 or ERR1022337.contigs.RAST.CDS.3312) and (ERR1022337.contigs.RAST.CDS.3051 or ERR1022337.contigs.RAST.CDS.2570) and (ERR1022337.contigs.RAST.CDS.3313 or ERR1022337.contigs.RAST.CDS.2569 or ERR1022337.contigs.RAST.CDS.2400 or ERR1022337.contigs.RAST.CDS.3050)) or ERR1022337.contigs.RAST.CDS.1390

40. D-glucose transport via PEP:Pyr PTS
   D-glucose [extracellular space] + Phosphoenolpyruvate [cytosol] -> D-Glucose 6-phosphate [cytosol] + Pyruvate [cytosol]
   Genes: ((ERR1022337.contigs.RAST.CDS.2187 or ERR1022337.contigs.RAST.CDS.94) and unknown genes or (ERR1022337.contigs.RAST.CDS.2505 and ERR1022337.contigs.RAST.CDS.2505)

41. L-glutamate transport via ABC system, EC 3.6.3.21
   ATP [cytosol] + L-glutamate [extracellular space] + Water [cytosol] -> ADP [cytosol] + L-glutamate [cytosol] + proton [cytosol] + hydrogenphosphate [cytosol]
   Genes: ERR1022337.contigs.RAST.CDS.2734

42. L-glutamate transport via proton symport, reversible
   L-glutamate [extracellular space] + proton [extracellular space] <-> L-glutamate [cytosol] + proton [cytosol]
   Genes: ERR1022337.contigs.RAST.CDS.1093 or ERR1022337.contigs.RAST.CDS.3295 or ERR1022337.contigs.RAST.CDS.1568

43. Glycyl-L-asparagine transport via ABC system
   ATP [cytosol] + Glycyl-L-asparagine [extracellular space] + Water [cytosol] -> ADP [cytosol] + Glycyl-L-asparagine [cytosol] + proton [cytosol] + hydrogenphosphate [cytosol]
   Genes: (ERR1022337.contigs.RAST.CDS.1451 or ERR1022337.contigs.RAST.CDS.818 or ERR1022337.contigs.RAST.CDS.1152) or (ERR1022337.contigs.RAST.CDS.1150 or ERR1022337.contigs.RAST.CDS.825) or (ERR1022337.contigs.RAST.CDS.823 or ERR1022337.contigs.RAST.CDS.819 or ERR1022337.contigs.RAST.CDS.1151 or ERR1022337.contigs.RAST.CDS.1450) or (ERR1022337.contigs.RAST.CDS.682 or ERR1022337.contigs.RAST.CDS.1028 or ERR1022337.contigs.RAST.CDS.820 or ERR1022337.contigs.RAST.CDS.1148 or ERR1022337.contigs.RAST.CDS.824)

44. Glycyl-L-aspartate transport via ABC system
   ATP [cytosol] + Glycyl-L-aspartate [extracellular space] + Water [cytosol] -> ADP [cytosol] + Glycyl-L-aspartate [cytosol] + proton [cytosol] + hydrogenphosphate [cytosol]
   Genes: (ERR1022337.contigs.RAST.CDS.1451 or ERR1022337.contigs.RAST.CDS.818 or ERR1022337.contigs.RAST.CDS.1152) or (ERR1022337.contigs.RAST.CDS.825 or ERR1022337.contigs.RAST.CDS.1150) or (ERR1022337.contigs.RAST.CDS.823 or ERR1022337.contigs.RAST.CDS.1151 or ERR1022337.contigs.RAST.CDS.819 or ERR1022337.contigs.RAST.CDS.1450) or (ERR1022337.contigs.RAST.CDS.1148 or ERR1022337.contigs.RAST.CDS.1028 or ERR1022337.contigs.RAST.CDS.682 or ERR1022337.contigs.RAST.CDS.820 or ERR1022337.contigs.RAST.CDS.824)

45. sn-Glycerol 3-phosphate transport via ABC system, EC 3.6.3.20
   ATP [cytosol] + Glycerol 3-phosphate [extracellular space] + Water [cytosol] -> ADP [cytosol] + Glycerol 3-phosphate [cytosol] + proton [cytosol] + hydrogenphosphate [cytosol]
   Genes: (ERR1022337.contigs.RAST.CDS.2855 or ERR1022337.contigs.RAST.CDS.1318) or ERR1022337.contigs.RAST.CDS.2853 or (ERR1022337.contigs.RAST.CDS.1316 or ERR1022337.contigs.RAST.CDS.2852)

46. Gly-Cys ABC transporter
   ATP [cytosol] + Gly-Cys [extracellular space] + Water [cytosol] -> ADP [cytosol] + Gly-Cys [cytosol] + proton [cytosol] + hydrogenphosphate [cytosol]
   Genes: (ERR1022337.contigs.RAST.CDS.818 or ERR1022337.contigs.RAST.CDS.1152 or ERR1022337.contigs.RAST.CDS.1451) or (ERR1022337.contigs.RAST.CDS.825 or ERR1022337.contigs.RAST.CDS.1150) or (ERR1022337.contigs.RAST.CDS.1151 or ERR1022337.contigs.RAST.CDS.819 or ERR1022337.contigs.RAST.CDS.823 or ERR1022337.contigs.RAST.CDS.1450) or (ERR1022337.contigs.RAST.CDS.824 or ERR1022337.contigs.RAST.CDS.1028 or ERR1022337.contigs.RAST.CDS.820 or ERR1022337.contigs.RAST.CDS.682 or ERR1022337.contigs.RAST.CDS.1148)

47. Glycyl-L-glutamine transport via ABC system
   ATP [cytosol] + Glycyl-L-glutamine [extracellular space] + Water [cytosol] -> ADP [cytosol] + Glycyl-L-glutamine [cytosol] + proton [cytosol] + hydrogenphosphate [cytosol]
   Genes: (ERR1022337.contigs.RAST.CDS.1152 or ERR1022337.contigs.RAST.CDS.818 or ERR1022337.contigs.RAST.CDS.1451) or (ERR1022337.contigs.RAST.CDS.1150 or ERR1022337.contigs.RAST.CDS.825) or (ERR1022337.contigs.RAST.CDS.1151 or ERR1022337.contigs.RAST.CDS.819 or ERR1022337.contigs.RAST.CDS.823 or ERR1022337.contigs.RAST.CDS.1450) or (ERR1022337.contigs.RAST.CDS.824 or ERR1022337.contigs.RAST.CDS.1148 or ERR1022337.contigs.RAST.CDS.1028 or ERR1022337.contigs.RAST.CDS.820 or ERR1022337.contigs.RAST.CDS.682)

48. Glycyl-L-glutamate transport via ABC system
   ATP [cytosol] + Glycyl-L-glutamate [extracellular space] + Water [cytosol] -> ADP [cytosol] + Glycyl-L-glutamate [cytosol] + proton [cytosol] + hydrogenphosphate [cytosol]
   Genes: (ERR1022337.contigs.RAST.CDS.1451 or ERR1022337.contigs.RAST.CDS.1152 or ERR1022337.contigs.RAST.CDS.818) or (ERR1022337.contigs.RAST.CDS.1150 or ERR1022337.contigs.RAST.CDS.825) or (ERR1022337.contigs.RAST.CDS.1450 or ERR1022337.contigs.RAST.CDS.1151 or ERR1022337.contigs.RAST.CDS.819 or ERR1022337.contigs.RAST.CDS.823) or (ERR1022337.contigs.RAST.CDS.824 or ERR1022337.contigs.RAST.CDS.1028 or ERR1022337.contigs.RAST.CDS.682 or ERR1022337.contigs.RAST.CDS.820 or ERR1022337.contigs.RAST.CDS.1148)

49. Transport of Glycylleucine by the Apical Pept1 Amino Acid Transporters
   Glycylleucine [extracellular space] + proton [extracellular space] -> Glycylleucine [cytosol] + proton [cytosol]
   Genes: (ERR1022337.contigs.RAST.CDS.818 or ERR1022337.contigs.RAST.CDS.1152 or ERR1022337.contigs.RAST.CDS.1451) or (ERR1022337.contigs.RAST.CDS.825 or ERR1022337.contigs.RAST.CDS.1150) or (ERR1022337.contigs.RAST.CDS.1450 or ERR1022337.contigs.RAST.CDS.819 or ERR1022337.contigs.RAST.CDS.1151 or ERR1022337.contigs.RAST.CDS.823) or (ERR1022337.contigs.RAST.CDS.824 or ERR1022337.contigs.RAST.CDS.820 or ERR1022337.contigs.RAST.CDS.1028 or ERR1022337.contigs.RAST.CDS.682 or ERR1022337.contigs.RAST.CDS.1148)

50. Glycyl-L-methionine transport via ABC system
   ATP [cytosol] + Glycyl-L-methionine [extracellular space] + Water [cytosol] -> ADP [cytosol] + Glycyl-L-methionine [cytosol] + proton [cytosol] + hydrogenphosphate [cytosol]
   Genes: (ERR1022337.contigs.RAST.CDS.818 or ERR1022337.contigs.RAST.CDS.1152 or ERR1022337.contigs.RAST.CDS.1451) or (ERR1022337.contigs.RAST.CDS.825 or ERR1022337.contigs.RAST.CDS.1150) or (ERR1022337.contigs.RAST.CDS.1450 or ERR1022337.contigs.RAST.CDS.823 or ERR1022337.contigs.RAST.CDS.1151 or ERR1022337.contigs.RAST.CDS.819) or (ERR1022337.contigs.RAST.CDS.1028 or ERR1022337.contigs.RAST.CDS.682 or ERR1022337.contigs.RAST.CDS.820 or ERR1022337.contigs.RAST.CDS.1148 or ERR1022337.contigs.RAST.CDS.824)